Arginine and proline metabolism - Corynebacterium phocae
KEGG pathway cpho00330
Organism: Corynebacterium phocae (Prokaryotes > Bacteria > Actinomycetota > Corynebacterium)
Projected from a reference pathway through KEGG orthologs, so not all of it need apply to this organism.
Class: Metabolism > Amino acid metabolism

[Proline biosynthesis, glutamate => proline (module M00015, complete in this genome)]
Step 1: L-Glutamate => L-Glutamyl 5-phosphate. ATP + L-Glutamate <=> ADP + L-Glutamyl 5-phosphate (R00239, EC 2.7.2.11). Catalysed by glutamate 5-kinase: CPHO_03280.
Step 2: L-Glutamyl 5-phosphate => L-Glutamate 5-semialdehyde. L-Glutamate 5-semialdehyde + Orthophosphate + NADP+ <=> L-Glutamyl 5-phosphate + NADPH + H+ (R03313, EC 1.2.1.41). Catalysed by glutamate-5-semialdehyde dehydrogenase: CPHO_03310.
Step 3: L-Glutamate 5-semialdehyde <=> (S)-1-Pyrroline-5-carboxylate. L-Glutamate 5-semialdehyde <=> (S)-1-Pyrroline-5-carboxylate + H2O (R03314). Non-enzymatic.
Step 4: (S)-1-Pyrroline-5-carboxylate <=> L-Proline. L-Proline + NADP+ <=> (S)-1-Pyrroline-5-carboxylate + NADPH + H+ (R01251, EC 1.5.1.2). Catalysed by pyrroline-5-carboxylate reductase: CPHO_01625.

[Proline degradation, proline => glutamate (module M00970, complete in this genome)]
Step 1: L-Proline => (S)-1-Pyrroline-5-carboxylate. L-Proline + Quinone <=> (S)-1-Pyrroline-5-carboxylate + Hydroquinone (R01253, EC 1.5.5.2). Catalysed by RHH-type transcriptional regulator, proline utilization regulon repressor / proline dehydrogenase / delta 1-pyrroline-5-carboxylate dehydrogenase: CPHO_09675.
Step 2: (S)-1-Pyrroline-5-carboxylate <=> L-Glutamate 5-semialdehyde. L-Glutamate 5-semialdehyde <=> (S)-1-Pyrroline-5-carboxylate + H2O (R03314). Non-enzymatic.
Step 3: L-Glutamate 5-semialdehyde => L-Glutamate. L-Glutamate 5-semialdehyde + NADP+ + H2O <=> L-Glutamate + NADPH + H+ (R13148, EC 1.2.1.88). Catalysed by RHH-type transcriptional regulator, proline utilization regulon repressor / proline dehydrogenase / delta 1-pyrroline-5-carboxylate dehydrogenase: CPHO_09675.

[Further reactions]
  (S)-1-Pyrroline-5-carboxylate <=> L-Proline. L-Proline + NAD+ <=> (S)-1-Pyrroline-5-carboxylate + NADH + H+ (R01248, EC 1.5.1.2). Catalysed by pyrroline-5-carboxylate reductase: CPHO_01625.
  4-Guanidinobutanamide => 4-Guanidinobutanoate. 4-Guanidinobutanamide + H2O <=> 4-Guanidinobutanoate + Ammonia (R03180, EC 3.5.1.4). Catalysed by amidase: CPHO_11650.
  L-Glutamate 5-semialdehyde => L-Glutamate. L-Glutamate 5-semialdehyde + NAD+ + H2O <=> L-Glutamate + NADH + H+ (R00245, EC 1.2.1.88). Catalysed by RHH-type transcriptional regulator, proline utilization regulon repressor / proline dehydrogenase / delta 1-pyrroline-5-carboxylate dehydrogenase: CPHO_09675.
  (S)-1-Pyrroline-5-carboxylate => L-Glutamate. (S)-1-Pyrroline-5-carboxylate + NAD+ + 2 H2O <=> L-Glutamate + NADH + H+ (R00707, EC 1.2.1.88). Catalysed by RHH-type transcriptional regulator, proline utilization regulon repressor / proline dehydrogenase / delta 1-pyrroline-5-carboxylate dehydrogenase: CPHO_09675.
  L-1-Pyrroline-3-hydroxy-5-carboxylate => Hydroxyproline. Hydroxyproline + NAD+ <=> L-1-Pyrroline-3-hydroxy-5-carboxylate + NADH + H+ (R03291, EC 1.5.1.2). Catalysed by pyrroline-5-carboxylate reductase: CPHO_01625.
  L-1-Pyrroline-3-hydroxy-5-carboxylate => Hydroxyproline. Hydroxyproline + NADP+ <=> L-1-Pyrroline-3-hydroxy-5-carboxylate + NADPH + H+ (R03293, EC 1.5.1.2). Catalysed by pyrroline-5-carboxylate reductase: CPHO_01625.
  L-4-Hydroxyglutamate semialdehyde => L-erythro-4-Hydroxyglutamate. L-erythro-4-Hydroxyglutamate + NADH + H+ <=> L-4-Hydroxyglutamate semialdehyde + NAD+ + H2O (R05051, EC 1.2.1.88). Catalysed by RHH-type transcriptional regulator, proline utilization regulon repressor / proline dehydrogenase / delta 1-pyrroline-5-carboxylate dehydrogenase: CPHO_09675.
  L-1-Pyrroline-3-hydroxy-5-carboxylate => L-erythro-4-Hydroxyglutamate. L-1-Pyrroline-3-hydroxy-5-carboxylate + NAD+ + 2 H2O <=> L-erythro-4-Hydroxyglutamate + NADH + H+ (R04444, EC 1.2.1.88). Catalysed by RHH-type transcriptional regulator, proline utilization regulon repressor / proline dehydrogenase / delta 1-pyrroline-5-carboxylate dehydrogenase: CPHO_09675.
  L-1-Pyrroline-3-hydroxy-5-carboxylate => L-erythro-4-Hydroxyglutamate. L-1-Pyrroline-3-hydroxy-5-carboxylate + NADP+ + 2 H2O <=> L-erythro-4-Hydroxyglutamate + NADPH + H+ (R04445, EC 1.2.1.88). Catalysed by RHH-type transcriptional regulator, proline utilization regulon repressor / proline dehydrogenase / delta 1-pyrroline-5-carboxylate dehydrogenase: CPHO_09675.

[Modules complete in this genome]
  Proline biosynthesis, glutamate => proline (M00015)
  Proline degradation, proline => glutamate (M00970)
